Fatty acid biosynthesis - Rothia terrae
KEGG pathway rter00061
Organism: Rothia terrae (Prokaryotes > Bacteria > Actinomycetota > Rothia)
The steps and any description are KEGG's general ones. This genome's genes are matched to them by orthology.
Class: Metabolism > Lipid metabolism

## Fatty acid biosynthesis, initiation (module M00082, partly present)
1. Acetyl-CoA <=> Malonyl-CoA. ATP + Acetyl-CoA + HCO3- <=> ADP + Orthophosphate + Malonyl-CoA (R00742, EC 6.4.1.2). Catalysed by acetyl-CoA/propionyl-CoA/long-chain acyl-CoA carboxylase, biotin carboxylase, biotin carboxyl carrier protein: IDM49_08690, IDM49_10795.
2. Malonyl-CoA => Malonyl-[acyl-carrier protein]. Malonyl-CoA + Acyl-carrier protein <=> CoA + Malonyl-[acyl-carrier protein] (R01626, EC 2.3.1.39). Catalysed by [acyl-carrier-protein] S-malonyltransferase: IDM49_05195.
3. From the substrate of step 1: Acetyl-CoA => Acetyl-[acyl-carrier protein]. Reaction R01624. No gene is listed for this step.
4. Acetyl-[acyl-carrier protein] + Malonyl-[acyl-carrier protein] => Acetoacetyl-[acp]. Acetyl-[acyl-carrier protein] + Malonyl-[acyl-carrier protein] <=> Acetoacetyl-[acp] + CO2 + Acyl-carrier protein (R04355, EC 2.3.1.179). Catalysed by 3-oxoacyl-[acyl-carrier-protein] synthase II: fabF (IDM49_05180).
* Alternative to steps 3-4: Acetyl-CoA + Malonyl-[acyl-carrier protein] => Acetoacetyl-[acp]. Acetyl-CoA + Malonyl-[acyl-carrier protein] <=> Acetoacetyl-[acp] + CoA + CO2 (R10707, EC 2.3.1.180). Catalysed by 3-oxoacyl-[acyl-carrier-protein] synthase III: IDM49_05190.

## Further reactions
* Acetoacetyl-[acp] <=> (3R)-3-Hydroxybutanoyl-[acyl-carrier protein]. (3R)-3-Hydroxybutanoyl-[acyl-carrier protein] + NADP+ <=> Acetoacetyl-[acp] + NADPH + H+ (R04533, EC 1.1.1.100). Catalysed by 3-oxoacyl-[acyl-carrier protein] reductase: IDM49_11110, IDM49_06515, IDM49_06520.
* Butyryl-[acp] + Malonyl-[acyl-carrier protein] => 3-Oxohexanoyl-[acp]. Butyryl-[acp] + Malonyl-[acyl-carrier protein] <=> 3-Oxohexanoyl-[acp] + CO2 + Acyl-carrier protein (R04952, EC 2.3.1.179). Catalysed by 3-oxoacyl-[acyl-carrier-protein] synthase II: fabF.
* 3-Oxohexanoyl-[acp] <=> (3R)-3-Hydroxyhexanoyl-[acyl-carrier protein]. (3R)-3-Hydroxyhexanoyl-[acyl-carrier protein] + NADP+ <=> 3-Oxohexanoyl-[acp] + NADPH + H+ (R04953, EC 1.1.1.100). Catalysed by 3-oxoacyl-[acyl-carrier protein] reductase: IDM49_11110, IDM49_06515, IDM49_06520.
* Hexanoyl-[acp] + Malonyl-[acyl-carrier protein] => 3-Oxooctanoyl-[acp]. Hexanoyl-[acp] + Malonyl-[acyl-carrier protein] <=> 3-Oxooctanoyl-[acp] + CO2 + Acyl-carrier protein (R04957, EC 2.3.1.179). Catalysed by 3-oxoacyl-[acyl-carrier-protein] synthase II: fabF.
* 3-Oxooctanoyl-[acp] <=> (3R)-3-Hydroxyoctanoyl-[acyl-carrier protein]. (3R)-3-Hydroxyoctanoyl-[acyl-carrier protein] + NADP+ <=> 3-Oxooctanoyl-[acp] + NADPH + H+ (R04536, EC 1.1.1.100). Catalysed by 3-oxoacyl-[acyl-carrier protein] reductase: IDM49_11110, IDM49_06515, IDM49_06520.
* Octanoyl-[acp] + Malonyl-[acyl-carrier protein] => 3-Oxodecanoyl-[acp]. Octanoyl-[acp] + Malonyl-[acyl-carrier protein] <=> 3-Oxodecanoyl-[acp] + CO2 + Acyl-carrier protein (R04960, EC 2.3.1.179). Catalysed by 3-oxoacyl-[acyl-carrier-protein] synthase II: fabF.
* 3-Oxodecanoyl-[acp] <=> (3R)-3-Hydroxydecanoyl-[acyl-carrier protein]. (3R)-3-Hydroxydecanoyl-[acyl-carrier protein] + NADP+ <=> 3-Oxodecanoyl-[acp] + NADPH (R04534, EC 1.1.1.100). Catalysed by 3-oxoacyl-[acyl-carrier protein] reductase: IDM49_11110, IDM49_06515, IDM49_06520.
* Decanoyl-[acp] + Malonyl-[acyl-carrier protein] => 3-Oxododecanoyl-[acp]. Decanoyl-[acp] + Malonyl-[acyl-carrier protein] <=> 3-Oxododecanoyl-[acp] + CO2 + Acyl-carrier protein (R04963, EC 2.3.1.179). Catalysed by 3-oxoacyl-[acyl-carrier-protein] synthase II: fabF.
* 3-Oxododecanoyl-[acp] <=> (3R)-3-Hydroxydodecanoyl-[acyl-carrier protein]. (3R)-3-Hydroxydodecanoyl-[acyl-carrier protein] + NADP+ <=> 3-Oxododecanoyl-[acp] + NADPH + H+ (R04964, EC 1.1.1.100). Catalysed by 3-oxoacyl-[acyl-carrier protein] reductase: IDM49_11110, IDM49_06515, IDM49_06520.
* Dodecanoyl-[acyl-carrier protein] + Malonyl-[acyl-carrier protein] => 3-Oxotetradecanoyl-[acp]. Dodecanoyl-[acyl-carrier protein] + Malonyl-[acyl-carrier protein] <=> 3-Oxotetradecanoyl-[acp] + CO2 + Acyl-carrier protein (R04726, EC 2.3.1.179). Catalysed by 3-oxoacyl-[acyl-carrier-protein] synthase II: fabF.
* 3-Oxotetradecanoyl-[acp] <=> (3R)-3-Hydroxytetradecanoyl-[acyl-carrier protein]. (3R)-3-Hydroxytetradecanoyl-[acyl-carrier protein] + NADP+ <=> 3-Oxotetradecanoyl-[acp] + NADPH + H+ (R04566, EC 1.1.1.100). Catalysed by 3-oxoacyl-[acyl-carrier protein] reductase: IDM49_11110, IDM49_06515, IDM49_06520.
* Tetradecanoyl-[acp] + Malonyl-[acyl-carrier protein] => 3-Oxohexadecanoyl-[acp]. Tetradecanoyl-[acp] + Malonyl-[acyl-carrier protein] <=> 3-Oxohexadecanoyl-[acp] + CO2 + Acyl-carrier protein (R04968, EC 2.3.1.179). Catalysed by 3-oxoacyl-[acyl-carrier-protein] synthase II: fabF.
* 3-Oxohexadecanoyl-[acp] <=> (3R)-3-Hydroxypalmitoyl-[acyl-carrier protein]. (3R)-3-Hydroxypalmitoyl-[acyl-carrier protein] + NADP+ <=> 3-Oxohexadecanoyl-[acp] + NADPH + H+ (R04543, EC 1.1.1.100). Catalysed by 3-oxoacyl-[acyl-carrier protein] reductase: IDM49_11110, IDM49_06515, IDM49_06520.
* Hexadecanoic acid => Palmitoyl-CoA. ATP + Hexadecanoic acid + CoA <=> AMP + Palmitoyl-CoA + Diphosphate (R01280, EC 6.2.1.3). Catalysed by long-chain-fatty-acid---CoA ligase: IDM49_07990, IDM49_01955, IDM49_07625.
* Acyl-[acyl-carrier protein] + Malonyl-[acyl-carrier protein] => 3-Oxoacyl-[acyl-carrier protein]. Acyl-[acyl-carrier protein] + Malonyl-[acyl-carrier protein] <=> 3-Oxoacyl-[acyl-carrier protein] + CO2 + Acyl-carrier protein (R02768, EC 2.3.1.179). Catalysed by 3-oxoacyl-[acyl-carrier-protein] synthase II: fabF.
* 3-Oxoacyl-[acyl-carrier protein] <=> (3R)-3-Hydroxyacyl-[acyl-carrier protein]. (3R)-3-Hydroxyacyl-[acyl-carrier protein] + NADP+ <=> 3-Oxoacyl-[acyl-carrier protein] + NADPH + H+ (R02767, EC 1.1.1.100). Catalysed by 3-oxoacyl-[acyl-carrier protein] reductase: IDM49_11110, IDM49_06515, IDM49_06520.
* Hexadecanoyl-[acp] + Malonyl-[acyl-carrier protein] => 3-Oxostearoyl-[acp]. Hexadecanoyl-[acp] + Malonyl-[acyl-carrier protein] <=> 3-Oxostearoyl-[acp] + Acyl-carrier protein + CO2 (R07762, EC 2.3.1.179). Catalysed by 3-oxoacyl-[acyl-carrier-protein] synthase II: fabF.
* 3-Oxostearoyl-[acp] <=> (3R)-3-Hydroxyoctadecanoyl-[acyl-carrier protein]. 3-Oxostearoyl-[acp] + NADPH + H+ <=> (3R)-3-Hydroxyoctadecanoyl-[acyl-carrier protein] + NADP+ (R07763, EC 1.1.1.100). Catalysed by 3-oxoacyl-[acyl-carrier protein] reductase: IDM49_11110, IDM49_06515, IDM49_06520.
* Long-chain fatty acid => Long-chain acyl-CoA. ATP + Long-chain fatty acid + CoA <=> AMP + Diphosphate + Long-chain acyl-CoA (R00390, EC 6.2.1.3). Catalysed by long-chain-fatty-acid---CoA ligase: IDM49_07990, IDM49_01955, IDM49_07625.

## Other genes on the map
* IDM49_05185: acyl carrier protein [K02078]

## Modules complete in this genome
* beta-Oxidation, acyl-CoA synthesis (M00086)
